MapMan bin: Carbohydrate metabolism > starch metabolism > degradation > maltose metabolism > cytosolic glucanotransferase (DPE2)
Species: Magnolia biondii
Database: MapMan bin assignment (PLAZA 5.0)
Identifier: 3.2.3.5.1
Parent bin: Carbohydrate metabolism > starch metabolism > degradation > maltose metabolism

Genes assigned to this bin (1):
- MBI19_g45589_MAGBIO
